Organism: Streptomyces puniciscabiei. Proteins placed by automatic annotation (unreviewed entries).

Member: glucosamine-1-phosphate N-acetyltransferase (EC 2.3.1.157); UDP-N-acetylglucosamine diphosphorylase (EC 2.7.7.23). Genes: glmU (FB563_3547, A0A542UHH4)
  alpha-D-glucosamine 1-phosphate + acetyl-CoA = N-acetyl-alpha-D-glucosamine 1-phosphate + CoA + H(+) [RHEA:13725]
  N-acetyl-alpha-D-glucosamine 1-phosphate + UTP + H(+) = UDP-N-acetyl-alpha-D-glucosamine + diphosphate [RHEA:13509]

Pathway: LPS lipid A biosynthesis (bacterial outer membrane biogenesis) in Streptomyces puniciscabiei.
